Organism: [Actinomadura] parvosata subsp. kistnae. Proteins placed by automatic annotation (unreviewed entries).

Sub-pathway: L-glutamate from L-proline
Step 1 of 2: proline dehydrogenase (EC 1.5.5.2). Genes: BKM31_27240 (A0A1V0A373), BKM31_43245 (A0A1V0ALK7)
  L-proline + a quinone = (S)-1-pyrroline-5-carboxylate + a quinol + H(+) [RHEA:23784]
Step 2 of 2: L-glutamate gamma-semialdehyde dehydrogenase (EC 1.2.1.88). Genes: BKM31_27245 (A0A1V0A384)
  L-glutamate 5-semialdehyde + NAD(+) + H2O = L-glutamate + NADH + 2 H(+) [RHEA:30235]

Pathway: L-proline degradation into L-glutamate (amino-acid degradation) in [Actinomadura] parvosata subsp. kistnae.
